Organism: Vigna angularis
Source: PlantRegMap
Method: promoter motif matches that lie in conserved elements or pass the FunTFBS conservation filter

Targets with a functional binding site (FunTFBS) (9):
Vang0004ss01060, Vang03g10900, Vang05g01840, Vang05g05570, Vang06g10700, Vang10g03210, Vang10g07020, Vang11g02620, Vang11g08010

Targets with a motif in a conserved element (101):
Vang01g04960, Vang06g04800, Vang07g05660, Vang11g04530, Vang06g06130, Vang01g08660, Vang10g06750, Vang06g14260, Vang01g08620, Vang03g09660, Vang0395s00090, Vang0021ss01490, Vang10g07180, Vang06g03830, Vang11g08210, Vang03g04710, Vang0021ss02700, Vang03g00990, Vang04g00290, Vang11g14110, Vang0395s00060, Vang04g16540, Vang08g05660, Vang09g01440, Vang07g07110,
Vang11g04900, Vang01g08730, Vang03g02250, Vang03g12610, Vang07g01990, Vang0039ss01490, Vang03g05120, Vang06g24470, Vang05g05860, Vang06g06680, Vang01g01200, Vang0159s00070, Vang06g13170, Vang09g04440, Vang05g03110, Vang11g16110, Vang02g00010, Vang03g02680, Vang02g08100, Vang04g07090, Vang03g06300, Vang06g12040, Vang0022ss02370, Vang04g17220, Vang0145s00490,
Vang0033ss01240, Vang0016ss00350, Vang0064ss00310, Vang0010ss02660, Vang0174s00320, Vang11g04050, Vang06g07490, Vang0268s00130, Vang0045ss01710, Vang11g06440, Vang04g14550, Vang10g00060, Vang04g12080, Vang07g02260, Vang0309s00320, Vang01g09170, Vang0340s00130, Vang0453s00070, Vang07g03000, Vang05g01180, Vang05g02740, Vang0548s00010, Vang0692s00070, Vang0004ss00050, Vang08g01050,
Vang03g03680, Vang06g20570, Vang02g04040, Vang0022ss02490, Vang04g04630, Vang11g18150, Vang11g09260, Vang06g00190, Vang11g14400, Vang02g04860, Vang0137s00020, Vang03g10430, Vang0010ss02610, Vang10g01160, Vang0599s00040, Vang09g06630, Vang03g14390, Vang0045ss00830, Vang03g02870, Vang03g06920, Vang06g06390, Vang0002ss01760, Vang0045ss00850, Vang11g07740, Vang0026ss00270,
Vang06g07500

Regulon: Vang0057s00230 targets
